Cysteine and methionine metabolism - Thermococcus camini
KEGG pathway tcq00270
Organism: Thermococcus camini (Prokaryotes > Archaea > Methanobacteriota > Thermococcus)
Genes are placed on KEGG's reference pathway by orthology. The organism may not use every step.
Class: Metabolism > Amino acid metabolism

## Methionine degradation (module M00035, partly present)
(1) L-Methionine => S-Adenosyl-L-methionine. Orthophosphate + Diphosphate + S-Adenosyl-L-methionine <=> ATP + L-Methionine + H2O (R00177, EC 2.5.1.6). Catalysed by S-adenosylmethionine synthetase: mat (TIRI35C_0937).
(2) S-Adenosyl-L-methionine => S-Adenosyl-L-homocysteine. Reaction R04858. No gene is listed for this step.
(3) S-Adenosyl-L-homocysteine => L-Homocysteine. S-Adenosyl-L-homocysteine + H2O <=> Adenosine + L-Homocysteine (R00192, EC 3.13.2.1). Catalysed by adenosylhomocysteinase: ahcY (TIRI35C_1639).
(4) L-Serine + L-Homocysteine => L-Cystathionine. Reaction R01290. No gene is listed for this step.

## Further reactions
  S-Adenosyl-L-methionine => S-Adenosylmethioninamine. S-Adenosyl-L-methionine + H+ <=> S-Adenosylmethioninamine + CO2 (R00178, EC 4.1.1.50). Catalysed by S-adenosylmethionine decarboxylase: speH (TIRI35C_0067).
  S-Adenosylmethioninamine => 5'-Methylthioadenosine. S-Adenosylmethioninamine + Putrescine <=> 5'-Methylthioadenosine + Spermidine (R01920, EC 2.5.1.16). Catalysed by spermidine synthase: speE (TIRI35C_1739).
  5'-Methylthioadenosine => S-Methyl-5-thio-D-ribose 1-phosphate. 5'-Methylthioadenosine + Orthophosphate <=> Adenine + S-Methyl-5-thio-D-ribose 1-phosphate (R01402, EC 2.4.2.28). Catalysed by 5'-methylthioadenosine phosphorylase: mtnP (TIRI35C_2161).
  S-Methyl-5-thio-D-ribose 1-phosphate <=> S-Methyl-5-thio-D-ribulose 1-phosphate (R04420, EC 5.3.1.23). Catalysed by methylthioribose-1-phosphate isomerase: TIRI35C_1369.
  L-Aspartate 4-semialdehyde <=> L-Homoserine. L-Homoserine + NAD+ <=> L-Aspartate 4-semialdehyde + NADH + H+ (R01773, EC 1.1.1.3). Catalysed by homoserine dehydrogenase: TIRI35C_0382.
  L-Aspartate 4-semialdehyde <=> L-Homoserine. L-Homoserine + NADP+ <=> L-Aspartate 4-semialdehyde + NADPH + H+ (R01775, EC 1.1.1.3). Catalysed by homoserine dehydrogenase: TIRI35C_0382.
  5'-Methylthioadenosine => 5'-S-Methyl-5'-thioinosine. 5'-Methylthioadenosine + H2O <=> 5'-S-Methyl-5'-thioinosine + Ammonia (R09660, EC 3.5.4.31). Catalysed by 5-methylthioadenosine/S-adenosylhomocysteine deaminase: TIRI35C_1410, mtaD (TIRI35C_2163).
  S-Inosyl-L-homocysteine => S-Adenosyl-L-homocysteine. S-Adenosyl-L-homocysteine + H2O <=> S-Inosyl-L-homocysteine + Ammonia (R00193, EC 3.5.4.28). Catalysed by 5-methylthioadenosine/S-adenosylhomocysteine deaminase: TIRI35C_1410, mtaD.
  3-Sulfino-L-alanine => 3-Sulfinylpyruvate. 3-Sulfino-L-alanine + 2-Oxoglutarate <=> 3-Sulfinylpyruvate + L-Glutamate (R02619, EC 2.6.1.1). Catalysed by aspartate aminotransferase: aspC (TIRI35C_1690).
  L-Cysteine <=> Mercaptopyruvate. L-Cysteine + 2-Oxoglutarate <=> Mercaptopyruvate + Glutamate (R00896, EC 2.6.1.1). Catalysed by aspartate aminotransferase: aspC.
  L-Cysteate <=> 3-Sulfopyruvate. L-Cysteate + 2-Oxoglutarate <=> 3-Sulfopyruvate + L-Glutamate (R02433, EC 2.6.1.1). Catalysed by aspartate aminotransferase: aspC.
  L-Serine => O-Phospho-L-serine. ADP + L-Serine <=> AMP + O-Phospho-L-serine (R12342, EC 2.7.1.226). Catalysed by L-serine kinase (ADP): TIRI35C_1009.
  O-Phospho-L-serine <=> 3-Phosphonooxypyruvate. O-Phospho-L-serine + 2-Oxoglutarate <=> 3-Phosphonooxypyruvate + L-Glutamate (R04173, EC 2.6.1.52). Catalysed by phosphoserine transaminase: TIRI35C_0417.
  3-Phosphonooxypyruvate <=> 3-Phospho-D-glycerate. 3-Phospho-D-glycerate + NAD+ <=> 3-Phosphonooxypyruvate + NADH + H+ (R01513, EC 1.1.1.95). Catalysed by D-3-phosphoglycerate dehydrogenase / 2-oxoglutarate reductase: TIRI35C_1947.

## Other genes on the map
  TIRI35C_0674: conserved protein of unknown function
